Organism: Populus trichocarpa
Source: MapMan bin assignment (PLAZA 5.0)

Genes assigned to this bin (2):
- LOC7455185 (ATP-dependent RNA helicase DEAH12, chloroplastic)
- LOC7461259 (ATP-dependent RNA helicase DEAH11, chloroplastic)

MapMan bin: Protein homeostasis > ubiquitin-proteasome system > ubiquitin-fold protein conjugation > ubiquitin conjugation (ubiquitylation) > ubiquitin-ligase E3 activities > RBR-type E3 ligase activities > E3 ubiquitin ligase (RBR-Helicase)
Identifier: 19.2.2.1.4.4.3
Parent bin: Protein homeostasis > ubiquitin-proteasome system > ubiquitin-fold protein conjugation > ubiquitin conjugation (ubiquitylation) > ubiquitin-ligase E3 activities > RBR-type E3 ligase activities
